Peptidoglycan biosynthesis in Oleispira antarctica RB-8

Class: Cell wall biogenesis. Proteins placed by automatic annotation (unreviewed entries).

Member: D-alanine--D-alanine ligase (EC 6.3.2.4). Genes: ddl (OLEAN_C30050, R4YPT7)
  2 D-alanine + ATP = D-alanyl-D-alanine + ADP + phosphate + H(+) [RHEA:11224]
Member: UDP-N-acetylmuramate dehydrogenase (EC 1.3.1.98). Genes: murB (OLEAN_C20620, R4YSH2)
  UDP-N-acetyl-alpha-D-muramate + NADP(+) = UDP-N-acetyl-3-O-(1-carboxyvinyl)-alpha-D-glucosamine + NADPH + H(+) [RHEA:12248]
Member: glutamate racemase (EC 5.1.1.3). Genes: murI (OLEAN_C22500, R4YN24)
  L-glutamate = D-glutamate [RHEA:12813]
Member: UDP-N-acetylmuramoyl-L-alanine--D-glutamate ligase (EC 6.3.2.9). Genes: murD (OLEAN_C30090, R4YQG4)
  UDP-N-acetyl-alpha-D-muramoyl-L-alanine + D-glutamate + ATP = UDP-N-acetyl-alpha-D-muramoyl-L-alanyl-D-glutamate + ADP + phosphate + H(+) [RHEA:16429]
Member: UDP-N-acetylglucosamine 1-carboxyvinyltransferase (EC 2.5.1.7). Genes: murA (OLEAN_C04540, R4YK94)
  phosphoenolpyruvate + UDP-N-acetyl-alpha-D-glucosamine = UDP-N-acetyl-3-O-(1-carboxyvinyl)-alpha-D-glucosamine + phosphate [RHEA:18681]
Member: UDP-N-acetylmuramate--L-alanine ligase (EC 6.3.2.8). Genes: murC (OLEAN_C30060, R4YQ16)
  UDP-N-acetyl-alpha-D-muramate + L-alanine + ATP = UDP-N-acetyl-alpha-D-muramoyl-L-alanine + ADP + phosphate + H(+) [RHEA:23372]
Member: UDP-N-acetylmuramoyl-L-alanyl-D-glutamate--2,6-diaminopimelate ligase (EC 6.3.2.13). Genes: murE (OLEAN_C30120, R4YTP0)
  UDP-N-acetyl-alpha-D-muramoyl-L-alanyl-D-glutamate + meso-2,6-diaminopimelate + ATP = UDP-N-acetyl-alpha-D-muramoyl-L-alanyl-gamma-D-glutamyl-meso-2,6-diaminopimelate + ADP + phosphate + H(+) [RHEA:23676]
Member: peptidoglycan glycosyltransferase (EC 2.4.99.28). Genes: OLEAN_C02110 (R4YJJ5), OLEAN_C26600 (R4YNZ9), rodA (OLEAN_C05280, R4YRG8), mrcA (OLEAN_C36410, R4YRU3), ftsW (OLEAN_C30080, R4YUX0)
  [GlcNAc-(1->4)-Mur2Ac(oyl-L-Ala-gamma-D-Glu-L-Lys-D-Ala-D-Ala)](n)-di-trans,octa-cis-undecaprenyl diphosphate + beta-D-GlcNAc-(1->4)-Mur2Ac(oyl-L-Ala-gamma-D-Glu-L-Lys-D-Ala-D-Ala)-di-trans,octa-cis-undecaprenyl diphosphate = [GlcNAc-(1->4)-Mur2Ac(oyl-L-Ala-gamma-D-Glu-L-Lys-D-Ala-D-Ala)](n+1)-di-trans,octa-cis-undecaprenyl diphosphate + di-trans,octa-cis-undecaprenyl diphosphate + H(+) [RHEA:23708]
Member: UDP-N-acetylmuramoyl-tripeptide--D-alanyl-D-alanine ligase (EC 6.3.2.10). Genes: murF (OLEAN_C30110, R4YQ21)
  D-alanyl-D-alanine + UDP-N-acetyl-alpha-D-muramoyl-L-alanyl-gamma-D-glutamyl-meso-2,6-diaminopimelate + ATP = UDP-N-acetyl-alpha-D-muramoyl-L-alanyl-gamma-D-glutamyl-meso-2,6-diaminopimeloyl-D-alanyl-D-alanine + ADP + phosphate + H(+) [RHEA:28374]
Member: phospho-N-acetylmuramoyl-pentapeptide-transferase (EC 2.7.8.13). Genes: mraY (OLEAN_C30100, R4YPU2)
  UDP-N-acetyl-alpha-D-muramoyl-L-alanyl-gamma-D-glutamyl-meso-2,6-diaminopimeloyl-D-alanyl-D-alanine + di-trans,octa-cis-undecaprenyl phosphate = di-trans,octa-cis-undecaprenyl diphospho-N-acetyl-alpha-D-muramoyl-L-alanyl-D-glutamyl-meso-2,6-diaminopimeloyl-D-alanyl-D-alanine + UMP [RHEA:28386]
Member: undecaprenyldiphospho-muramoylpentapeptide beta-N-acetylglucosaminyltransferase (EC 2.4.1.227). Genes: murG (OLEAN_C30070, R4YTN9)
  di-trans,octa-cis-undecaprenyl diphospho-N-acetyl-alpha-D-muramoyl-L-alanyl-D-glutamyl-meso-2,6-diaminopimeloyl-D-alanyl-D-alanine + UDP-N-acetyl-alpha-D-glucosamine = di-trans,octa-cis-undecaprenyl diphospho-[N-acetyl-alpha-D-glucosaminyl-(1->4)]-N-acetyl-alpha-D-muramoyl-L-alanyl-D-glutamyl-meso-2,6-diaminopimeloyl-D-alanyl-D-alanine + UDP + H(+) [RHEA:31227]
Other members. Genes: dacA (OLEAN_C05310, R4YK38), murJ (OLEAN_C05810, R4YK71), OLEAN_C01370 (R4YMJ7), ftsI (OLEAN_C05270, R4YNI9), OLEAN_C16980 (R4YTK4), ftsI (OLEAN_C30130, R4YUX1)
